L-arginine degradation via ADI pathway in Pseudomonas reinekei

Class: Amino-acid degradation. Proteins placed by automatic annotation (unreviewed entries).

Sub-pathway: carbamoyl phosphate from L-arginine
Step 1 of 2: arginine deiminase (EC 3.5.3.6). Genes: arcA (BVK86_05245, A0A1H0S4V9)
  L-arginine + H2O = L-citrulline + NH4(+) [RHEA:19597]
